Putrescine biosynthesis via agmatine pathway in Halopseudomonas yangmingensis

Class: Amine and polyamine biosynthesis. Proteins placed by automatic annotation (unreviewed entries).

Sub-pathway: N-carbamoylputrescine from agmatine
Step 1 of 1: agmatine deiminase (EC 3.5.3.12). Genes: aguA (SAMN05216217_102321, A0A1I4PGT0)
  agmatine + H2O = N-carbamoylputrescine + NH4(+) [RHEA:18037]
